Organism: Candidatus Contendobacter odensis Run_B_J11. Proteins placed by automatic annotation (unreviewed entries).

Sub-pathway: L-leucine from 3-methyl-2-oxobutanoate
Step 1 of 4: 2-isopropylmalate synthase (EC 2.3.3.13). Genes: leuA (BN874_120020, A0A7U7G7Q3)
  3-methyl-2-oxobutanoate + acetyl-CoA + H2O = (2S)-2-isopropylmalate + CoA + H(+) [RHEA:21524]
Step 3 of 4: 3-isopropylmalate dehydrogenase (EC 1.1.1.85). Genes: BN874_1190001 (A0A7U7G858)
  (2R,3S)-3-isopropylmalate + NAD(+) = 4-methyl-2-oxopentanoate + CO2 + NADH [RHEA:32271]
Step 4 of 4: branched-chain-amino-acid transaminase (EC 2.6.1.42). Genes: ilvE (BN874_1500012, A0A7U7G9T6)
  L-isoleucine + 2-oxoglutarate = (S)-3-methyl-2-oxopentanoate + L-glutamate [RHEA:24801]
  L-valine + 2-oxoglutarate = 3-methyl-2-oxobutanoate + L-glutamate [RHEA:24813]
  L-leucine + 2-oxoglutarate = 4-methyl-2-oxopentanoate + L-glutamate [RHEA:18321]

Not placed at a step:
Other members. Genes: BN874_2960001 (A0A7U7GCX7)

Pathway: L-leucine biosynthesis (amino-acid biosynthesis) in Candidatus Contendobacter odensis Run_B_J11.
